L-tryptophan biosynthesis in Falsigemmobacter intermedius

Class: Amino-acid biosynthesis. Proteins placed by automatic annotation (unreviewed entries).

Sub-pathway: L-tryptophan from chorismate
Step 1 of 5: anthranilate synthase (EC 4.1.3.27). Genes: trpE (EP867_03790, A0A3S3ULE5)
  chorismate + L-glutamine = anthranilate + pyruvate + L-glutamate + H(+) [RHEA:21732]
Step 2 of 5: anthranilate phosphoribosyltransferase (EC 2.4.2.18). Genes: trpD (EP867_08050, A0A444MCC5)
  N-(5-phospho-beta-D-ribosyl)anthranilate + diphosphate = 5-phospho-alpha-D-ribose 1-diphosphate + anthranilate [RHEA:11768]
Step 3 of 5: phosphoribosylanthranilate isomerase (EC 5.3.1.24). Genes: trpF (EP867_00800, A0A444MGX1)
  N-(5-phospho-beta-D-ribosyl)anthranilate = 1-(2-carboxyphenylamino)-1-deoxy-D-ribulose 5-phosphate [RHEA:21540]
Step 4 of 5: indole-3-glycerol-phosphate synthase (EC 4.1.1.48). Genes: trpC (EP867_08040, A0A444MCC2)
  1-(2-carboxyphenylamino)-1-deoxy-D-ribulose 5-phosphate + H(+) = (1S,2R)-1-C-(indol-3-yl)glycerol 3-phosphate + CO2 + H2O [RHEA:23476]
Step 5 of 5: tryptophan synthase (EC 4.2.1.20). Genes: trpA (EP867_01475, A0A3S3VAP1), trpB (EP867_11470, A0A444MAZ1)
  (1S,2R)-1-C-(indol-3-yl)glycerol 3-phosphate + L-serine = D-glyceraldehyde 3-phosphate + L-tryptophan + H2O [RHEA:10532]
